A KEGG organism pathway
Organism: Qipengyuania soli (Prokaryotes > Bacteria > Alphaproteobacteria > Qipengyuania)
Genes are placed on KEGG's reference pathway by orthology. The organism may not use every step.

## Reaction sequence 1 (genes listed for only part of it)
Step 1: L-Tyrosine <=> 3-(4-Hydroxyphenyl)pyruvate. L-Tyrosine + 2-Oxoglutarate <=> 3-(4-Hydroxyphenyl)pyruvate + L-Glutamate (R00734, EC 2.6.1.57, 2.6.1.9). Catalysed by histidinol-phosphate aminotransferase: IRL76_14330; aromatic-amino-acid transaminase: IRL76_10010.
Step 2: 3-(4-Hydroxyphenyl)pyruvate => Homogentisate. 3-(4-Hydroxyphenyl)pyruvate + Oxygen <=> Homogentisate + CO2 (R02521, EC 1.13.11.27). Catalysed by 4-hydroxyphenylpyruvate dioxygenase: hppD (IRL76_05890).
Step 3: Homogentisate => 4-Maleylacetoacetate. Reaction R02519. No gene is listed for this step.
Step 4: 4-Maleylacetoacetate <=> 4-Fumarylacetoacetate (R03181, EC 5.2.1.2). Catalysed by maleylacetoacetate isomerase: maiA (IRL76_08990).
Step 5: 4-Fumarylacetoacetate => Acetoacetate + Fumarate. Acetoacetate + Fumarate <=> 4-Fumarylacetoacetate + H2O (R01364, EC 3.7.1.2). Catalysed by fumarylacetoacetate (FAA) hydrolase: IRL76_08995.

## Further reactions
- Succinate semialdehyde => Succinate. Succinate semialdehyde + NAD+ + H2O <=> Succinate + NADH + H+ (R00713, EC 1.2.1.16). Catalysed by succinate-semialdehyde dehydrogenase / glutarate-semialdehyde dehydrogenase: IRL76_11160.
- Succinate semialdehyde => Succinate. Succinate semialdehyde + NADP+ + H2O <=> Succinate + NADPH + H+ (R00714, EC 1.2.1.16, 1.2.1.79). Catalysed by succinate-semialdehyde dehydrogenase / glutarate-semialdehyde dehydrogenase: IRL76_11160.
- 3,4-Dihydroxyphenylethyleneglycol <=> 3,4-Dihydroxymandelaldehyde. 3,4-Dihydroxyphenylethyleneglycol + NAD+ <=> 3,4-Dihydroxymandelaldehyde + NADH + H+ (R04880, EC 1.1.1.1). Catalysed by S-(hydroxymethyl)glutathione dehydrogenase / alcohol dehydrogenase: IRL76_00395, IRL76_14365.

Name of this pathway: Tyrosine metabolism - Qipengyuania soli
KEGG pathway qso00350
Class: Metabolism > Amino acid metabolism
